2-deoxy-D-ribose 1-phosphate degradation in Candidatus Desulfofervidus auxilii

Class: Carbohydrate degradation. Proteins placed by automatic annotation (unreviewed entries).

Sub-pathway: D-glyceraldehyde 3-phosphate and acetaldehyde from 2-deoxy-alpha-D-ribose 1-phosphate
Step 2 of 2: deoxyribose-phosphate aldolase (EC 4.1.2.4). Genes: deoC (HS1_001975, A0A7U4QLY1)
  2-deoxy-D-ribose 5-phosphate = D-glyceraldehyde 3-phosphate + acetaldehyde [RHEA:12821]
